A KEGG organism pathway
Organism: Drosophila grimshawi (Eukaryotes > Animals > Insects > Diptera)
Derived from the reference map by orthology, which does not show that the pathway is active here.

[Interactions and regulation (reference wiring, genes placed by orthology)]
* 6557945 [CUBN]/6564830 [CUBN] binds Amnionless.
* Cyanocobalamin/Methylcobalamin/Cobamide coenzyme binds 6557945 [CUBN]/6564830 [CUBN].

[Genes]
* 6557945: cubilin homolog isoform X1 [K14616]
* 6564830: cubilin homolog [K14616]
* Amnionless (6561756): protein amnionless [K18259]
* MRP (6566789): multidrug resistance-associated protein 1 isoform X2 [K05665; EC 7.6.2.3]

Name of this pathway: Vitamin digestion and absorption - Drosophila grimshawi
KEGG pathway dgr04977
Class: Organismal Systems > Digestive system
